Organism: Natronospirillum operosum. Proteins placed by automatic annotation (unreviewed entries).

Sub-pathway: 7,8-dihydrofolate from 2-amino-4-hydroxy-6-hydroxymethyl-7,8-dihydropteridine diphosphate and 4-aminobenzoate
Step 2 of 2: tetrahydrofolate synthase (EC 6.3.2.17); dihydrofolate synthase (EC 6.3.2.12). Genes: E4656_02910 (A0A4Z0WED5)
  (6S)-5,6,7,8-tetrahydrofolyl-(gamma-L-Glu)(n) + L-glutamate + ATP = (6S)-5,6,7,8-tetrahydrofolyl-(gamma-L-Glu)(n+1) + ADP + phosphate + H(+) [RHEA:10580]
  7,8-dihydropteroate + L-glutamate + ATP = 7,8-dihydrofolate + ADP + phosphate + H(+) [RHEA:23584]
  10-formyltetrahydrofolyl-(gamma-L-Glu)(n) + L-glutamate + ATP = 10-formyltetrahydrofolyl-(gamma-L-Glu)(n+1) + ADP + phosphate + H(+) [RHEA:51904]
  (6R)-5,10-methylenetetrahydrofolyl-(gamma-L-Glu)(n) + L-glutamate + ATP = (6R)-5,10-methylenetetrahydrofolyl-(gamma-L-Glu)(n+1) + ADP + phosphate + H(+) [RHEA:51912]

Sub-pathway: 5,6,7,8-tetrahydrofolate from 7,8-dihydrofolate
Step 1 of 1: dihydrofolate reductase (EC 1.5.1.3). Genes: E4656_18080 (A0A4Z0W7F7)
  (6S)-5,6,7,8-tetrahydrofolate + NADP(+) = 7,8-dihydrofolate + NADPH + H(+) [RHEA:15009]

Not placed at a step:
Other members. Genes: E4656_02350 (A0A4Z0WAV8), folK (E4656_13570, A0A4Z0WC98), folK (E4656_07980, A0A4Z0WFM9)

Pathway: tetrahydrofolate biosynthesis (cofactor biosynthesis) in Natronospirillum operosum.
